Organism: Marisediminitalea lipolytica. Proteins placed by automatic annotation (unreviewed entries).

Sub-pathway: L-alanine and anthranilate from L-kynurenine
Step 1 of 1: kynureninase (EC 3.7.1.3). Genes: kynU (BFC17_07870, A0A1E8F8M9)
  3-hydroxy-L-kynurenine + H2O = 3-hydroxyanthranilate + L-alanine + H(+) [RHEA:25143]
  L-kynurenine + H2O = anthranilate + L-alanine + H(+) [RHEA:16813]

Pathway: L-kynurenine degradation (amino-acid degradation) in Marisediminitalea lipolytica.
